Ectoine biosynthesis in Oceanobacillus halophilus

Class: Amine and polyamine biosynthesis. Proteins placed by automatic annotation (unreviewed entries).

Sub-pathway: L-ectoine from L-aspartate 4-semialdehyde
Step 1 of 3: diaminobutyrate--2-oxoglutarate transaminase (EC 2.6.1.76). Genes: ectB (D8M06_00285, A0A495AB61)
  L-2,4-diaminobutanoate + 2-oxoglutarate = L-aspartate 4-semialdehyde + L-glutamate [RHEA:11160]
Step 2 of 3: diaminobutyrate acetyltransferase (EC 2.3.1.178). Genes: ectA (D8M06_00280, A0A495AB81)
  L-2,4-diaminobutanoate + acetyl-CoA = (2S)-4-acetamido-2-aminobutanoate + CoA + H(+) [RHEA:16901]
Step 3 of 3: ectoine synthase (EC 4.2.1.108). Genes: ectC (D8M06_00290, A0A495ACB7)
  (2S)-4-acetamido-2-aminobutanoate = L-ectoine + H2O [RHEA:17281]
